Organism: Theobroma cacao
Source: PlantRegMap
Method: promoter scan with the factor's binding motif, no further support

Genes with the motif in their promoter (865):
Thecc1EG037169, Thecc1EG010694, Thecc1EG042245, Thecc1EG015585, Thecc1EG029539, Thecc1EG000772, Thecc1EG040068, Thecc1EG036717, Thecc1EG016566, Thecc1EG036425, Thecc1EG003843, Thecc1EG018427, Thecc1EG000728, Thecc1EG035252, Thecc1EG005791, Thecc1EG043405, Thecc1EG010818, Thecc1EG001147, Thecc1EG016661, Thecc1EG021445, Thecc1EG032266, Thecc1EG000652, Thecc1EG039383, Thecc1EG012897, Thecc1EG038873,
Thecc1EG030857, Thecc1EG015010, Thecc1EG000103, Thecc1EG013723, Thecc1EG035607, Thecc1EG038048, Thecc1EG024814, Thecc1EG010269, Thecc1EG021084, Thecc1EG042005, Thecc1EG032342, Thecc1EG034838, Thecc1EG034935, Thecc1EG014616, Thecc1EG005206, Thecc1EG024524, Thecc1EG005397, Thecc1EG039217, Thecc1EG004602, Thecc1EG008250, Thecc1EG026550, Thecc1EG028032, Thecc1EG003024, Thecc1EG000608, Thecc1EG034821,
Thecc1EG024822, Thecc1EG004326, Thecc1EG044674, Thecc1EG016591, Thecc1EG001514, Thecc1EG025127, Thecc1EG002697, Thecc1EG020507, Thecc1EG042567, Thecc1EG033669, Thecc1EG037759, Thecc1EG038877, Thecc1EG016275, Thecc1EG018570, Thecc1EG033015, Thecc1EG026171, Thecc1EG008130, Thecc1EG005840, Thecc1EG011514, Thecc1EG012078, Thecc1EG000774, Thecc1EG044422, Thecc1EG001084, Thecc1EG006365, Thecc1EG004526,
Thecc1EG021500, Thecc1EG041208, Thecc1EG008067, Thecc1EG005695, Thecc1EG040549, Thecc1EG029832, Thecc1EG040315, Thecc1EG031483, Thecc1EG042246, Thecc1EG040313, Thecc1EG020761, Thecc1EG040837, Thecc1EG005205, Thecc1EG009598, Thecc1EG010488, Thecc1EG006285, Thecc1EG029593, Thecc1EG014687, Thecc1EG045112, Thecc1EG042224, Thecc1EG005497, Thecc1EG007097, Thecc1EG035076, Thecc1EG013793, Thecc1EG017191,
Thecc1EG046721, Thecc1EG011552, Thecc1EG044703, Thecc1EG046188, Thecc1EG047046, Thecc1EG038104, Thecc1EG000741, Thecc1EG045601, Thecc1EG041003, Thecc1EG015785, Thecc1EG011608, Thecc1EG043282, Thecc1EG014497, Thecc1EG012672, Thecc1EG040865, Thecc1EG039444, Thecc1EG014702, Thecc1EG016185, Thecc1EG026607, Thecc1EG015783, Thecc1EG041421, Thecc1EG027033, Thecc1EG001359, Thecc1EG008073, Thecc1EG015003,
Thecc1EG038288, Thecc1EG021584, Thecc1EG030950, Thecc1EG037432, Thecc1EG027187, Thecc1EG004974, Thecc1EG015875, Thecc1EG006669, Thecc1EG000495, Thecc1EG033526, Thecc1EG009959, Thecc1EG032378, Thecc1EG035042, Thecc1EG015280, Thecc1EG047008, Thecc1EG007572, Thecc1EG013938, Thecc1EG029763, Thecc1EG025071, Thecc1EG016380, Thecc1EG000698, Thecc1EG038032, Thecc1EG005261, Thecc1EG032170, Thecc1EG027216,
Thecc1EG018065, Thecc1EG036948, Thecc1EG000403, Thecc1EG030145, Thecc1EG041621, Thecc1EG024886, Thecc1EG016218, Thecc1EG014703, Thecc1EG015385, Thecc1EG042078, Thecc1EG042630, Thecc1EG038390, Thecc1EG005082, Thecc1EG011746, Thecc1EG015078, Thecc1EG029960, Thecc1EG006633, Thecc1EG004685, Thecc1EG005254, Thecc1EG037951, Thecc1EG007503, Thecc1EG000977, Thecc1EG042085, Thecc1EG041748, Thecc1EG003699,
Thecc1EG016554, Thecc1EG037500, Thecc1EG025211, Thecc1EG028980, Thecc1EG044745, Thecc1EG044534, Thecc1EG046748, Thecc1EG046776, Thecc1EG012047, Thecc1EG004431, Thecc1EG020017, Thecc1EG020889, Thecc1EG016357, Thecc1EG015541, Thecc1EG015100, Thecc1EG021126, Thecc1EG023447, Thecc1EG043103, Thecc1EG014662, Thecc1EG031298, Thecc1EG011559, Thecc1EG025800, Thecc1EG030626, Thecc1EG029103, Thecc1EG013968,
Thecc1EG041036, Thecc1EG038694, Thecc1EG001626, Thecc1EG025632, Thecc1EG032334, Thecc1EG030391, Thecc1EG014147, Thecc1EG003899, Thecc1EG021317, Thecc1EG041207, Thecc1EG034981, Thecc1EG031628, Thecc1EG024336, Thecc1EG001448, Thecc1EG044781, Thecc1EG034172, Thecc1EG041253, Thecc1EG021702, Thecc1EG006607, Thecc1EG005618, Thecc1EG001433, Thecc1EG031685, Thecc1EG021582, Thecc1EG035422, Thecc1EG006606,
Thecc1EG021132, Thecc1EG042430, Thecc1EG015431, Thecc1EG009449, Thecc1EG042964, Thecc1EG011826, Thecc1EG025977, Thecc1EG042388, Thecc1EG005991, Thecc1EG044806, Thecc1EG036453, Thecc1EG042037, Thecc1EG006829, Thecc1EG033903, Thecc1EG016408, Thecc1EG044221, Thecc1EG031238, Thecc1EG015044, Thecc1EG011988, Thecc1EG001120, Thecc1EG026035, Thecc1EG022968, Thecc1EG022767, Thecc1EG012532, Thecc1EG041774,
Thecc1EG002762, Thecc1EG025515, Thecc1EG006686, Thecc1EG005064, Thecc1EG040496, Thecc1EG001123, Thecc1EG045149, Thecc1EG016549, Thecc1EG011176, Thecc1EG044333, Thecc1EG044549, Thecc1EG004992, Thecc1EG021592, Thecc1EG014138, Thecc1EG037635, Thecc1EG024494, Thecc1EG025567, Thecc1EG034985, Thecc1EG015075, Thecc1EG020736, Thecc1EG032529, Thecc1EG030081, Thecc1EG026836, Thecc1EG014369, Thecc1EG037874,
Thecc1EG008658, Thecc1EG016236, Thecc1EG015876, Thecc1EG035437, Thecc1EG012436, Thecc1EG010843, Thecc1EG037680, Thecc1EG038063, Thecc1EG036718, Thecc1EG034071, Thecc1EG018573, Thecc1EG035006, Thecc1EG036391, Thecc1EG046087, Thecc1EG046379, Thecc1EG045047, Thecc1EG036419, Thecc1EG042369, Thecc1EG015696, Thecc1EG006366, Thecc1EG026347, Thecc1EG038449, Thecc1EG000221, Thecc1EG037835, Thecc1EG005121,
Thecc1EG019108, Thecc1EG036185, Thecc1EG020851, Thecc1EG030600, Thecc1EG006094, Thecc1EG038195, Thecc1EG003813, Thecc1EG015197, Thecc1EG006241, Thecc1EG014858, Thecc1EG019680, Thecc1EG046801, Thecc1EG034104, Thecc1EG031555, Thecc1EG025899, Thecc1EG016289, Thecc1EG014135, Thecc1EG010856, Thecc1EG013940, Thecc1EG026549, Thecc1EG043409, Thecc1EG015296, Thecc1EG024843, Thecc1EG025255, Thecc1EG034957,
Thecc1EG007165, Thecc1EG022038, Thecc1EG007537, Thecc1EG022950, Thecc1EG030811, Thecc1EG015605, Thecc1EG006451, Thecc1EG005056, Thecc1EG007266, Thecc1EG044552, Thecc1EG000647, Thecc1EG005666, Thecc1EG002509, Thecc1EG013315, Thecc1EG021478, Thecc1EG041937, Thecc1EG006354, Thecc1EG034747, Thecc1EG020763, Thecc1EG000785, Thecc1EG034484, Thecc1EG025926, Thecc1EG015521, Thecc1EG011570, Thecc1EG011386,
Thecc1EG004686, Thecc1EG005630, Thecc1EG011361, Thecc1EG012008, Thecc1EG011382, Thecc1EG024913, Thecc1EG016046, Thecc1EG026921, Thecc1EG030005, Thecc1EG037084, Thecc1EG040777, Thecc1EG025185, Thecc1EG004106, Thecc1EG020532, Thecc1EG016257, Thecc1EG025999, Thecc1EG006006, Thecc1EG000563, Thecc1EG034646, Thecc1EG012356, Thecc1EG015076, Thecc1EG022112, Thecc1EG005629, Thecc1EG002607, Thecc1EG041875,
Thecc1EG031682, Thecc1EG005503, Thecc1EG027100, Thecc1EG014397, Thecc1EG011850, Thecc1EG012726, Thecc1EG000895, Thecc1EG042056, Thecc1EG045023, Thecc1EG026771, Thecc1EG025068, Thecc1EG045380, Thecc1EG038127, Thecc1EG019844, Thecc1EG006085, Thecc1EG045217, Thecc1EG016426, Thecc1EG035886, Thecc1EG010813, Thecc1EG026007, Thecc1EG020878, Thecc1EG016519, Thecc1EG035323, Thecc1EG005542, Thecc1EG037268,
Thecc1EG025123, Thecc1EG005472, Thecc1EG041024, Thecc1EG006586, Thecc1EG007277, Thecc1EG012671, Thecc1EG015255, Thecc1EG020003, Thecc1EG027744, Thecc1EG026245, Thecc1EG016212, Thecc1EG001315, Thecc1EG011684, Thecc1EG033940, Thecc1EG005804, Thecc1EG019499, Thecc1EG016211, Thecc1EG037950, Thecc1EG038133, Thecc1EG007529, Thecc1EG021180, Thecc1EG005416, Thecc1EG040732, Thecc1EG005826, Thecc1EG000689,
Thecc1EG024564, Thecc1EG015221, Thecc1EG042719, Thecc1EG014859, Thecc1EG036766, Thecc1EG000038, Thecc1EG002002, Thecc1EG039235, Thecc1EG036744, Thecc1EG024604, Thecc1EG000106, Thecc1EG015077, Thecc1EG043053, Thecc1EG037568, Thecc1EG036870, Thecc1EG046086, Thecc1EG037455, Thecc1EG044750, Thecc1EG002005, Thecc1EG006655, Thecc1EG030320, Thecc1EG046928, Thecc1EG001945, Thecc1EG014399, Thecc1EG007771,
Thecc1EG046849, Thecc1EG034664, Thecc1EG020445, Thecc1EG001551, Thecc1EG007538, Thecc1EG000999, Thecc1EG014738, Thecc1EG038597, Thecc1EG014175, Thecc1EG025900, Thecc1EG016847, Thecc1EG019131, Thecc1EG037275, Thecc1EG003342, Thecc1EG015049, Thecc1EG000054, Thecc1EG011659, Thecc1EG005600, Thecc1EG027299, Thecc1EG000631, Thecc1EG037546, Thecc1EG026423, Thecc1EG010706, Thecc1EG034683, Thecc1EG031931,
Thecc1EG041461, Thecc1EG037518, Thecc1EG002114, Thecc1EG041043, Thecc1EG037825, Thecc1EG031281, Thecc1EG030900, Thecc1EG022654, Thecc1EG004402, Thecc1EG002646, Thecc1EG042997, Thecc1EG041530, Thecc1EG016274, Thecc1EG012357, Thecc1EG000309, Thecc1EG040388, Thecc1EG029207, Thecc1EG000429, Thecc1EG019778, Thecc1EG013246, Thecc1EG043510, Thecc1EG007736, Thecc1EG015170, Thecc1EG025026, Thecc1EG046785,
Thecc1EG020733, Thecc1EG019843, Thecc1EG041984, Thecc1EG034553, Thecc1EG021488, Thecc1EG018838, Thecc1EG022833, Thecc1EG007499, Thecc1EG014558, Thecc1EG027163, Thecc1EG029450, Thecc1EG007235, Thecc1EG035352, Thecc1EG001259, Thecc1EG021810, Thecc1EG020913, Thecc1EG007576, Thecc1EG008180, Thecc1EG000277, Thecc1EG001903, Thecc1EG040278, Thecc1EG036269, Thecc1EG026682, Thecc1EG046775, Thecc1EG041269,
Thecc1EG033944, Thecc1EG044626, Thecc1EG041359, Thecc1EG031605, Thecc1EG022920, Thecc1EG021716, Thecc1EG038349, Thecc1EG029543, Thecc1EG042876, Thecc1EG026132, Thecc1EG019352, Thecc1EG000919, Thecc1EG036597, Thecc1EG029681, Thecc1EG003172, Thecc1EG031062, Thecc1EG016739, Thecc1EG021305, Thecc1EG021553, Thecc1EG021349, Thecc1EG026753, Thecc1EG006083, Thecc1EG026726, Thecc1EG035468, Thecc1EG042842,
Thecc1EG030916, Thecc1EG043509, Thecc1EG041562, Thecc1EG045567, Thecc1EG019451, Thecc1EG006574, Thecc1EG005176, Thecc1EG038399, Thecc1EG030298, Thecc1EG021492, Thecc1EG029734, Thecc1EG045958, Thecc1EG011530, Thecc1EG016681, Thecc1EG014912, Thecc1EG031415, Thecc1EG012028, Thecc1EG033998, Thecc1EG020574, Thecc1EG015969, Thecc1EG026434, Thecc1EG006385, Thecc1EG045472, Thecc1EG032521, Thecc1EG042602,
Thecc1EG006434, Thecc1EG023436, Thecc1EG037755, Thecc1EG045116, Thecc1EG030334, Thecc1EG044495, Thecc1EG034465, Thecc1EG007339, Thecc1EG021887, Thecc1EG016650, Thecc1EG005971, Thecc1EG037922, Thecc1EG002601, Thecc1EG001411, Thecc1EG024632, Thecc1EG021252, Thecc1EG010439, Thecc1EG034241, Thecc1EG025213, Thecc1EG026978, Thecc1EG007534, Thecc1EG038175, Thecc1EG002125, Thecc1EG018488, Thecc1EG031342,
Thecc1EG000740, Thecc1EG036495, Thecc1EG030190, Thecc1EG021242, Thecc1EG011580, Thecc1EG030004, Thecc1EG006771, Thecc1EG038031, Thecc1EG041643, Thecc1EG033778, Thecc1EG032027, Thecc1EG007365, Thecc1EG007278, Thecc1EG007177, Thecc1EG001291, Thecc1EG034196, Thecc1EG037604, Thecc1EG042110, Thecc1EG013817, Thecc1EG014164, Thecc1EG016804, Thecc1EG016617, Thecc1EG028142, Thecc1EG033965, Thecc1EG025795,
Thecc1EG008101, Thecc1EG024724, Thecc1EG019174, Thecc1EG037379, Thecc1EG007138, Thecc1EG033907, Thecc1EG028621, Thecc1EG016186, Thecc1EG018619, Thecc1EG034041, Thecc1EG043155, Thecc1EG005214, Thecc1EG015074, Thecc1EG018396, Thecc1EG037810, Thecc1EG026354, Thecc1EG016096, Thecc1EG021938, Thecc1EG034349, Thecc1EG029661, Thecc1EG019685, Thecc1EG034407, Thecc1EG030625, Thecc1EG042177, Thecc1EG005166,
Thecc1EG016565, Thecc1EG000786, Thecc1EG000833, Thecc1EG035093, Thecc1EG029020, Thecc1EG045585, Thecc1EG032265, Thecc1EG030020, Thecc1EG046818, Thecc1EG027065, Thecc1EG019675, Thecc1EG020255, Thecc1EG042055, Thecc1EG027300, Thecc1EG028690, Thecc1EG020024, Thecc1EG035507, Thecc1EG021358, Thecc1EG013957, Thecc1EG031362, Thecc1EG021814, Thecc1EG037702, Thecc1EG041820, Thecc1EG022639, Thecc1EG037570,
Thecc1EG016626, Thecc1EG004411, Thecc1EG030915, Thecc1EG016216, Thecc1EG016723, Thecc1EG001755, Thecc1EG031484, Thecc1EG003675, Thecc1EG029995, Thecc1EG037341, Thecc1EG044798, Thecc1EG032329, Thecc1EG037861, Thecc1EG037935, Thecc1EG022300, Thecc1EG003982, Thecc1EG005694, Thecc1EG036242, Thecc1EG015181, Thecc1EG004892, Thecc1EG035184, Thecc1EG020228, Thecc1EG007074, Thecc1EG037339, Thecc1EG028760,
Thecc1EG042189, Thecc1EG001047, Thecc1EG006583, Thecc1EG011574, Thecc1EG041950, Thecc1EG016973, Thecc1EG034230, Thecc1EG025167, Thecc1EG022551, Thecc1EG006343, Thecc1EG029874, Thecc1EG008240, Thecc1EG041370, Thecc1EG012725, Thecc1EG015548, Thecc1EG018970, Thecc1EG034471, Thecc1EG006240, Thecc1EG006596, Thecc1EG015713, Thecc1EG038304, Thecc1EG001594, Thecc1EG006041, Thecc1EG034004, Thecc1EG026833,
Thecc1EG043345, Thecc1EG002372, Thecc1EG000796, Thecc1EG021888, Thecc1EG013007, Thecc1EG034910, Thecc1EG022768, Thecc1EG037330, Thecc1EG029704, Thecc1EG028413, Thecc1EG027198, Thecc1EG027076, Thecc1EG019684, Thecc1EG039823, Thecc1EG005967, Thecc1EG025198, Thecc1EG035057, Thecc1EG034042, Thecc1EG046816, Thecc1EG041874, Thecc1EG027239, Thecc1EG034890, Thecc1EG041768, Thecc1EG019318, Thecc1EG015293,
Thecc1EG044628, Thecc1EG014389, Thecc1EG042795, Thecc1EG028742, Thecc1EG024594, Thecc1EG014837, Thecc1EG021033, Thecc1EG005030, Thecc1EG025976, Thecc1EG037068, Thecc1EG023819, Thecc1EG004567, Thecc1EG042627, Thecc1EG012244, Thecc1EG031734, Thecc1EG015052, Thecc1EG038118, Thecc1EG005879, Thecc1EG021834, Thecc1EG015384, Thecc1EG041147, Thecc1EG023861, Thecc1EG041357, Thecc1EG022061, Thecc1EG034924,
Thecc1EG027194, Thecc1EG022182, Thecc1EG018682, Thecc1EG007155, Thecc1EG025578, Thecc1EG040876, Thecc1EG029544, Thecc1EG041620, Thecc1EG028429, Thecc1EG010123, Thecc1EG022294, Thecc1EG042049, Thecc1EG021482, Thecc1EG014699, Thecc1EG035131, Thecc1EG027223, Thecc1EG026131, Thecc1EG002663, Thecc1EG011851, Thecc1EG015688, Thecc1EG033264, Thecc1EG001161, Thecc1EG024409, Thecc1EG011849, Thecc1EG040316,
Thecc1EG020729, Thecc1EG025457, Thecc1EG037195, Thecc1EG002371, Thecc1EG026992, Thecc1EG003980, Thecc1EG029157, Thecc1EG026119, Thecc1EG002873, Thecc1EG008072, Thecc1EG034567, Thecc1EG006165, Thecc1EG006575, Thecc1EG040868, Thecc1EG008767, Thecc1EG026632, Thecc1EG042344, Thecc1EG010795, Thecc1EG028903, Thecc1EG016811, Thecc1EG045934, Thecc1EG008128, Thecc1EG008997, Thecc1EG016883, Thecc1EG000628,
Thecc1EG026487, Thecc1EG034153, Thecc1EG036871, Thecc1EG016419, Thecc1EG041900, Thecc1EG027838, Thecc1EG033982, Thecc1EG007255, Thecc1EG030715, Thecc1EG021673, Thecc1EG037236, Thecc1EG016977, Thecc1EG019425, Thecc1EG007411, Thecc1EG029084, Thecc1EG022066, Thecc1EG036418, Thecc1EG037859, Thecc1EG010315, Thecc1EG029008, Thecc1EG021468, Thecc1EG026754, Thecc1EG002915, Thecc1EG007502, Thecc1EG021874,
Thecc1EG042062, Thecc1EG040963, Thecc1EG005394, Thecc1EG040842, Thecc1EG043147, Thecc1EG021031, Thecc1EG042531, Thecc1EG022155, Thecc1EG031733, Thecc1EG007660, Thecc1EG020443, Thecc1EG012430, Thecc1EG005832, Thecc1EG043181, Thecc1EG030333

Regulon: Thecc1EG011146 targets
